A KEGG organism pathway
Organism: Mus pahari (shrew mouse) (Eukaryotes > Animals > Mammals > Rodents)
Projected from a reference pathway through KEGG orthologs, so not all of it need apply to this organism.

Interactions and regulation (reference wiring, genes placed by orthology)
Key: -> activation, -| inhibition, => induced expression, =| repressed expression, --- binding, -+- dissociation, ..> indirect effect, -/- lost interaction, ... state change.
Cd46 --- Msn
Rigi -> Mavs
Mavs -> Traf3; Chuk/Ikbkb/Ikbkg
Traf3 -> the complex of Ikbke + Tbk1
the complex of Ikbke + Tbk1 -> Irf3 (phosphorylation)
Irf3 => 110315179 [IFNA] group (110315179 [IFNA], 110323382 [IFNA], 110323390 [IFNA], 110323408 [IFNA], 110322994 [IFNA], 110323165 [IFNA], 110315688 [IFNA], 110323303 [IFNA], 110323342 [IFNA], 110323416 [IFNA], 110323424 [IFNA], 110323427 [IFNA]); Ifnb1
Chuk/Ikbkb/Ikbkg -> Nfkbib/Nfkbia
Ifih1 -> Mavs
Nfkb1/Rela => 110315179 [IFNA] group; Ifnb1
Tlr2/Tlr4 -> Myd88
Myd88 -> Irak1/Irak4
Irak1/Irak4 -> Traf6
Traf6 -> the complex of Map3k7 + Tab2
the complex of Map3k7 + Tab2 -> Chuk/Ikbkb/Ikbkg (phosphorylation)
the complex of Map3k7 + Tab2 -> Mapk10/Mapk9/Mapk8 (indirect effect)
Mapk10/Mapk9/Mapk8 -> Jun/Fos
Jun/Fos => Il1a/Il1b; Il6; Il12a/Il12b
Tlr7/Tlr9 -> Myd88
Irak1/Irak4 -> Irf7
Irf7 => 110315179 [IFNA] group; Ifnb1
Ifnb1 group (Ifnb1, 110315179 [IFNA], 110323382 [IFNA], 110323390 [IFNA], 110323408 [IFNA], 110322994 [IFNA], 110323165 [IFNA], 110315688 [IFNA], 110323303 [IFNA], 110323342 [IFNA], 110323416 [IFNA], 110323424 [IFNA], 110323427 [IFNA]) -> Ifnar1/Ifnar2
Ifnar1/Ifnar2 --- Jak1/Tyk2
Jak1/Tyk2 -> Stat1/Stat2 (phosphorylation)
Stat1/Stat2 --- Irf9
Irf9 => Oas2 group (Oas2, Oas3, 110339082 [OAS], 110339083 [OAS], 110339085 [OAS], 110339086 [OAS], 110339087 [OAS], 110339088 [OAS], 110313137 [OAS]); Adar; Mx1/110329466 [MX]; Eif2ak1/Eif2ak2/Eif2ak4
Rack1 --- Ifnar1/Ifnar2; Stat1/Stat2
Tnfaip3 -| Traf6
Nfkb1/Rela => Il1a/Il1b; Il6; Il12a/Il12b
Eif2ak1/Eif2ak2/Eif2ak4 phosphorylates Eif2s1
Faslg -> Fas
Fas -> Fadd
Fadd -> Casp8
Casp8 -> Casp3; Bid
Bid -> Bax; Bak1
Rchy1 -| Tp53 (ubiquitination)
Tp73 => Bbc3
Tradd -> Fadd
Bad -| Bcl2; Bcl2l1
Bcl2 -| Bax; Bak1
110332378 [CYC]/110316223 [CYC]/110317786 [CYC] -> Casp9
Casp9 -> Casp3
Apaf1 -> Casp9
Cdkn1b -| the complex of Ccnd1 group (Ccnd1, Ccnd2, Ccnd3, Ccne2, Ccne1) + Cdk4/Cdk6/Cdk2
Il2 -> Il2ra/Il2rb/Il2rg
Il2ra/Il2rb/Il2rg --- Jak1/Jak3
Jak1/Jak3 -> Stat3/Stat5b/110331871 [STAT5A] (phosphorylation)
Cd28 -> Pik3r1 group (Pik3r1, Pik3r2, Pik3r3, Pik3cd, Pik3ca, Pik3cb) (indirect effect)
Pik3r1 group -> Phosphatidylinositol-3,4,5-trisphosphate
Phosphatidylinositol-3,4,5-trisphosphate -> Akt2/Akt1/Akt3
Akt2/Akt1/Akt3 -| Gsk3b (phosphorylation)
Cblb -| Pik3r1 group (ubiquitination)
Slamf1 -| Il12a/Il12b (repression)
110321728 [FCGR2B] -| Il12a/Il12b (repression)

Genes
Cd46 (110322354): membrane cofactor protein [K04007]
Msn (110313345): moesin isoform X1 [K05763]
Slamf1 (110322167): signaling lymphocytic activation molecule [K06536]
110336402: CD209 antigen-like protein B isoform X1 [K06563]
110336405: CD209 antigen-like protein A isoform X1 [K06563]
110336929: CD209 antigen-like protein C [K06563]
110336930: CD209 antigen-like protein E [K06563]
Rigi (110338729): probable ATP-dependent RNA helicase DDX58 [K12646; EC 5.6.2.6]
Ifih1 (110318467): interferon-induced helicase C domain-containing protein 1 isoform X1 [K12647; EC 5.6.2.6]
Mavs (110318507): mitochondrial antiviral-signaling protein isoform X1 [K12648]
Traf3 (110324559): TNF receptor-associated factor 3 isoform X1 [K03174]
Ikbke (110321718): inhibitor of nuclear factor kappa-B kinase subunit epsilon isoform X1 [K07211; EC 2.7.11.10]
Tbk1 (110326206): serine/threonine-protein kinase TBK1 [K05410; EC 2.7.11.10]
Irf3 (110332836): interferon regulatory factor 3 isoform X1 [K05411]
Chuk (110334538): inhibitor of nuclear factor kappa-B kinase subunit alpha [K04467; EC 2.7.11.10]
Ikbkb (110336182): inhibitor of nuclear factor kappa-B kinase subunit beta isoform X1 [K07209; EC 2.7.11.10]
Ikbkg (110313464): NF-kappa-B essential modulator isoform X1 [K07210]
Nfkbib (110325994): NF-kappa-B inhibitor beta [K02581]
Nfkbia (110324484): NF-kappa-B inhibitor alpha [K04734]
Nfkb1 (110319789): nuclear factor NF-kappa-B p105 subunit isoform X1 [K02580]
Rela (110317041): transcription factor p65 [K04735]
Tlr7 (110313948): toll-like receptor 7 isoform X1 [K05404]
Tlr9 (110328554): toll-like receptor 9 [K10161]
Myd88 (110327862): myeloid differentiation primary response protein MyD88 [K04729]
Irak1 (110313647): interleukin-1 receptor-associated kinase 1 isoform X1 [K04730; EC 2.7.11.1]
Irak4 (110334455): interleukin-1 receptor-associated kinase 4 isoform X1 [K04733; EC 2.7.11.1]
Irf7 (110333471): interferon regulatory factor 7 isoform X1 [K09447]
110315179: interferon alpha-4-like [K05414]
110323382: interferon alpha-12-like [K05414]
110323390: interferon alpha-5 [K05414]
110323408: interferon alpha-1-like [K05414]
110322994: interferon alpha-11-like [K05414]
110323165: interferon alpha-5 [K05414]
110315688: interferon alpha-2-like [K05414]
110323303: interferon alpha-1-like [K05414]
110323342: interferon alpha-1-like [K05414]
110323416: interferon alpha-12-like [K05414]
110323424: interferon alpha-7-like [K05414]
110323427: interferon alpha-7-like [K05414]
Ifnb1 (110323346): interferon beta [K05415]
Tlr2 (110320724): toll-like receptor 2 [K10159]
Tlr4 (110323586): toll-like receptor 4 [K10160]
Traf6 (110318382): TNF receptor-associated factor 6 [K03175; EC 2.3.2.27]
Csnk2a1 (110317612): casein kinase II subunit alpha isoform X1 [K03097; EC 2.7.11.1]
Csnk2a2 (110337286): casein kinase II subunit alpha' [K03097; EC 2.7.11.1]
Csnk2b (110335376): casein kinase II subunit beta isoform X1 [K03115]
Tnfaip3 (110338221): tumor necrosis factor alpha-induced protein 3 [K11859; EC 3.4.19.12]
Map3k7 (110338656): mitogen-activated protein kinase kinase kinase 7 isoform X1 [K04427; EC 2.7.11.25]
Tab2 (110338176): LOW QUALITY PROTEIN: TGF-beta-activated kinase 1 and MAP3K7-binding protein 2 [K04404]
Mapk10 (110330449): mitogen-activated protein kinase 10 isoform X1 [K04440; EC 2.7.11.24]
Mapk9 (110332652): mitogen-activated protein kinase 9 isoform X1 [K04440; EC 2.7.11.24]
Mapk8 (110325466): mitogen-activated protein kinase 8 isoform X1 [K04440; EC 2.7.11.24]
Jun (110323252): transcription factor AP-1 [K04448]
Fos (110324365): proto-oncogene c-Fos isoform X1 [K04379]
Il1a (110319393): interleukin-1 alpha [K04383]
Il1b (110319321): interleukin-1 beta isoform X1 [K04519]
Il6 (110317140): interleukin-6 [K05405]
Il12a (110320680): interleukin-12 subunit alpha [K05406]
Il12b (110332403): interleukin-12 subunit beta [K05425]
Ifnar1 (110329827): interferon alpha/beta receptor 1 [K05130]
Ifnar2 (110329735): interferon alpha/beta receptor 2 [K05131]
Rack1 (110331084): receptor of activated protein C kinase 1 isoform X1 [K14753]
Jak1 (110322912): tyrosine-protein kinase JAK1 [K11217; EC 2.7.10.2]
Tyk2 (110327406): non-receptor tyrosine-protein kinase TYK2 isoform X1 [K11219; EC 2.7.10.2]
Stat1 (110321139): signal transducer and activator of transcription 1-alpha/beta [K11220]
Stat2 (110326622): signal transducer and activator of transcription 2 [K11221]
Irf9 (110325811): interferon regulatory factor 9 isoform X1 [K04693]
110339082: inactive 2'-5'-oligoadenylate synthase 1B [K14216; EC 2.7.7.84]
110339083: 2'-5'-oligoadenylate synthase 1A-like isoform X1 [K14216; EC 2.7.7.84]
110339085: 2'-5'-oligoadenylate synthase 1A-like [K14216; EC 2.7.7.84]
110339086: 2'-5'-oligoadenylate synthase 1A-like [K14216; EC 2.7.7.84]
110339087: 2'-5'-oligoadenylate synthase 1A-like [K14216; EC 2.7.7.84]
110339088: LOW QUALITY PROTEIN: 2'-5'-oligoadenylate synthase 1A-like [K14216; EC 2.7.7.84]
Oas2 (110313134): 2'-5'-oligoadenylate synthase 2 [K14216; EC 2.7.7.84]
Oas3 (110313135): 2'-5'-oligoadenylate synthase 3 [K14216; EC 2.7.7.84]
110313137: 2'-5'-oligoadenylate synthase 1A-like [K14216; EC 2.7.7.84]
Adar (110320021): double-stranded RNA-specific adenosine deaminase isoform X1 [K12968; EC 3.5.4.37]
Mx1 (110329754): interferon-induced GTP-binding protein Mx1 [K14754]
110329466: LOW QUALITY PROTEIN: interferon-induced GTP-binding protein Mx1-like [K14754]
Eif2ak1 (110312763): eukaryotic translation initiation factor 2-alpha kinase 1 [K16194; EC 2.7.11.1]
Eif2ak2 (110335815): interferon-induced, double-stranded RNA-activated protein kinase [K16195; EC 2.7.11.1]
Eif2ak4 (110317807): eIF-2-alpha kinase GCN2 isoform X1 [K16196; EC 2.7.11.1]
Rab9a (110313679): ras-related protein Rab-9A [K07899]
Rab9b (110314035): ras-related protein Rab-9B [K07900]
Hspa1l (110335695): heat shock 70 kDa protein 1-like [K03283]
110335998: heat shock 70 kDa protein 1A [K03283]
Hspa8 (110327293): heat shock cognate 71 kDa protein [K03283]
Eif3h (110334660): eukaryotic translation initiation factor 3 subunit H [K03247]
Eif2s1 (110324429): eukaryotic translation initiation factor 2 subunit 1 [K03237]
Rchy1 (110330495): RING finger and CHY zinc finger domain-containing protein 1 [K10144; EC 2.3.2.27]
Tp53 (110331731): cellular tumor antigen p53 isoform X1 [K04451]
Tp73 (110322900): tumor protein p73 isoform X1 [K10148]
Bbc3 (110336584): bcl-2-binding component 3 [K10132]
Faslg (110322215): tumor necrosis factor ligand superfamily member 6 isoform X1 [K04389]
Fas (110332797): tumor necrosis factor receptor superfamily member 6 [K04390]
Tradd (110337608): tumor necrosis factor receptor type 1-associated DEATH domain protein [K03171]
Fadd (110333124): FAS-associated death domain protein [K02373]
Casp8 (110321675): caspase-8 isoform X1 [K04398; EC 3.4.22.61]
Bid (110316901): BH3-interacting domain death agonist [K04726]
Bax (110320030): apoptosis regulator BAX isoform X1 [K02159]
Bak1 (110338169): bcl-2 homologous antagonist/killer isoform X1 [K14021]
Bcl2 (110321591): apoptosis regulator Bcl-2 [K02161]
Bcl2l1 (110318630): bcl-2-like protein 1 [K04570]
Bad (110326250): bcl2-associated agonist of cell death isoform X1 [K02158]
110332378: cytochrome c-like [K08738]
110316223: cytochrome c [K08738]
110317786: cytochrome c [K08738]
Apaf1 (110326877): apoptotic protease-activating factor 1 isoform X1 [K02084]
Casp9 (110323338): caspase-9 isoform X1 [K04399; EC 3.4.22.62]
Casp3 (110336608): caspase-3 [K02187; EC 3.4.22.56]
Cdkn1b (110316560): cyclin-dependent kinase inhibitor 1B [K06624]
Ccnd1 (110322378): G1/S-specific cyclin-D1 [K04503]
Ccnd2 (110315929): G1/S-specific cyclin-D2 [K10151]
Ccnd3 (110335402): G1/S-specific cyclin-D3 isoform X1 [K10152]
Ccne2 (110338930): G1/S-specific cyclin-E2 isoform X1 [K06626]
Ccne1 (110324083): G1/S-specific cyclin-E1 isoform X1 [K06626]
Cdk4 (110326196): cyclin-dependent kinase 4 [K02089; EC 2.7.11.22]
Cdk6 (110316496): cyclin-dependent kinase 6 [K02091; EC 2.7.11.22]
Cdk2 (110327130): cyclin-dependent kinase 2 isoform X1 [K02206; EC 2.7.11.22]
110316786: uncharacterized protein LOC110316786 [K10785]
Cd3d (110328514): T-cell surface glycoprotein CD3 delta chain [K06450]
Cd3e (110328560): T-cell surface glycoprotein CD3 epsilon chain [K06451]
Cd3g (110328470): T-cell surface glycoprotein CD3 gamma chain [K06452]
Cd28 (110322470): T-cell-specific surface glycoprotein CD28 [K06470]
Il2 (110320556): interleukin-2 [K05429]
Il2ra (110334116): interleukin-2 receptor subunit alpha [K05068]
Il2rb (110335025): interleukin-2 receptor subunit beta [K05069]
Il2rg (110313918): cytokine receptor common subunit gamma isoform X1 [K05070]
Pik3r1 (110328811): phosphatidylinositol 3-kinase regulatory subunit alpha isoform X1 [K02649]
Pik3r2 (110336420): phosphatidylinositol 3-kinase regulatory subunit beta [K02649]
Pik3r3 (110322865): phosphatidylinositol 3-kinase regulatory subunit gamma isoform X1 [K02649]
Pik3cd (110323448): phosphatidylinositol 4,5-bisphosphate 3-kinase catalytic subunit delta isoform isoform X1 [K00922; EC 2.7.1.153]
Pik3ca (110319750): phosphatidylinositol 4,5-bisphosphate 3-kinase catalytic subunit alpha isoform isoform X1 [K00922; EC 2.7.1.153]
Pik3cb (110327251): phosphatidylinositol 4,5-bisphosphate 3-kinase catalytic subunit beta isoform isoform X1 [K00922; EC 2.7.1.153]
Cblb (110330092): E3 ubiquitin-protein ligase CBL-B isoform X1 [K22517; EC 2.3.2.27]
Akt2 (110317258): RAC-beta serine/threonine-protein kinase isoform X1 [K04456; EC 2.7.11.1]
Akt1 (110324386): RAC-alpha serine/threonine-protein kinase isoform X1 [K04456; EC 2.7.11.1]
Akt3 (110322284): RAC-gamma serine/threonine-protein kinase [K04456; EC 2.7.11.1]
Gsk3b (110329614): glycogen synthase kinase-3 beta isoform X1 [K03083; EC 2.7.11.26]
Jak3 (110337003): tyrosine-protein kinase JAK3 [K11218; EC 2.7.10.2]
Stat3 (110332765): signal transducer and activator of transcription 3 isoform X1 [K04692]
110331871: LOW QUALITY PROTEIN: signal transducer and activator of transcription 5A-like [K11223]
Stat5b (110331105): signal transducer and activator of transcription 5B isoform X1 [K11224]
110321728: low affinity immunoglobulin gamma Fc region receptor II isoform X1 [K12560]

Compounds on the reference map, across all species
Phosphatidylinositol-3,4,5-trisphosphate

The pathway described above: Measles - Mus pahari (shrew mouse)
KEGG pathway mpah05162
Class: Human Diseases > Infectious disease: viral

Measles virus (MV) is highly contagious virus that leads infant death worldwide. Humans are the unique natural reservoir for this virus. MV infection is characterized by virus-induced immune suppression that can lead to increased susceptibility to secondary bacterial and viral infections. The P, V and C proteins act as virulence factors to suppress innate immune response in host by inhibiting signaling for both type I IFN induction and JAK/STAT-mediated interferon-stimulated gene (ISG) induction. Moreover,  H protein expressed on viral particles and binding to SLAM or CD46,  as well as N protein liberated from infected cells and interacting with Fc-gamma R, causes an inhibition of IL-12 synthesis in dendritic cells. IL-12 is a key cytokine inducing cellular immune responses to protect host from the harm caused by pathogenic infections.

Related pathways
Cell cycle; p53 signaling pathway; Ubiquitin mediated proteolysis; Apoptosis; Toll-like receptor signaling pathway; RIG-I-like receptor signaling pathway; JAK-STAT signaling pathway; Th1 and Th2 cell differentiation; T cell receptor signaling pathway
